# misc > cytochrome P450;hormone metabolism > abscisic acid

Organism: Chlamydomonas reinhardtii
Source: MapMan bin assignment (MapMan 3, JGI v5.5)

misc > cytochrome P450;hormone metabolism > abscisic acid > synthesis-degradation (1):
- CHLRE_07g325000v5 (uncharacterized protein)

Parent bin: misc > cytochrome P450;hormone metabolism
Child terms with annotated genes: misc > cytochrome P450;hormone metabolism > abscisic acid > synthesis-degradation (1)
